Glycogen metabolism in Iningainema tapete BLCC-T55

Class: Glycan biosynthesis. Proteins placed by automatic annotation (unreviewed entries).

Other members. Genes: ICL16_30425 (A0A8J6XQA1)
